Frankia_sp._Ccl3_SEED_model (yw595/SEED): Pyridoxin (Vitamin B6) Biosynthesis
Organism: Frankia sp.
5 reactions and 6 genes.

1. D-erythrose 4-phosphate:NAD+ oxidoreductase (rxn01331), EC 1.2.1.72
   H2O + NAD + D-Erythrose4-phosphate <-> NADH + 2 H+ + 4-Phosphoerythronate  (cytosol)
   Genes: (peg.1618) or (peg.3977)

2. Pyridoxine 5-phosphate:oxygen oxidoreductase (deaminating) (rxn00209), EC 1.4.3.5
   O2 + Pyridoxine phosphate -> Pyridoxal phosphate + H2O2  (cytosol)
   Genes: peg.78

3. Pyridoxamine-5'-phosphate:oxygen oxidoreductase (deaminating) (rxn00208), EC 1.4.3.5
   H2O + O2 + Pyridoxamine phosphate -> NH3 + Pyridoxal phosphate + H2O2  (cytosol)
   Genes: peg.78

4. rxn05144
   L-Glutamine + Glyceraldehyde3-phosphate + D-Ribulose5-phosphate -> 3 H2O + Phosphate + Pyridoxal phosphate + L-Glutamate + 2 H+  (cytosol)
   Genes: peg.1348 and peg.1349

5. O-Phospho-4-hydroxy-L-threonine:2-oxoglutarate aminotransferase (rxn03445), EC 2.6.1.52
   2-Oxoglutarate + 4-(Phosphonooxy)-threonine <-> L-Glutamate + 2-Oxo-3-hydroxy-4-phosphobutanoate  (cytosol)
   Genes: peg.81

Genes: peg.1618, peg.3977, peg.78, peg.1348, peg.1349, peg.81